One subsystem of 2060066.9 (emmamglass/ProbioticsAndWomensHealth), a genome-scale metabolic model of Chimaeribacter arupi: 8 reactions and 18 genes.
The model file names no subsystems; reactions are grouped by the subsystem or pathway that their identifiers have in BiGG, VMH, KEGG or MetaCyc, so a group may be only a fragment of its pathway.
Gene identifiers with a prefix, such as geo:Geob_2455, appear to be sequence matches in KEGG and can belong to other species.

reaction | equation | compartment | EC | gene rule | PMID
Reduced Ferredoxin:Acetylene Oxidoreductase (Atp-Hydrolysing) | Ethyne + H2O + ATP + H+ + Reducedferredoxin ⇌ Ethylene + ADP + Phosphate + Oxidizedferredoxin | cytosol | 1.18.6.1 | geo:Geob_2455 | -
cis-1,3-Dichloropropene chlorohydrolase | cis-1,3-Dichloropropene + H2O ⇌ cis-3-Chloro-2-propene-1-ol + H+ + Cl- | cytosol | 3.8.1.5 | dia:Dtpsy_1592 or mrm:A7982_13493 | -
1,2-Dichloroethane halidohydrolase | Dutch liquid + H2O ⇌ 2-Chloroethanol + H+ + Cl- | cytosol | 3.8.1.5 | dia:Dtpsy_1592 or mrm:A7982_13493 | -
trans-1,3-Dichloropropene chlorohydrolase | trans-1,3-Dichloropropene + H2O ⇌ trans-3-Chloro-2-propene-1-ol + H+ + Cl- | cytosol | 3.8.1.5 | dia:Dtpsy_1592 or mrm:A7982_13493 | -
2-Chloroethanol:Cytochrome C Oxidoreductase | Pyrroloquinoline-quinone + 2-Chloroethanol → 2-Chloroethanal + PQQH2 | cytosol | 1.1.2.8 | sen:SACE_4449 | -
Chloroacetaldehyde:NAD+ oxidoreductase | 2-Chloroethanal + H2O + NAD ⇌ Chloroacetic acid + NADH + 2 H+ | cytosol | 1.2.1.-, 1.2.1.3 | sld:T261_0279 or kvq:SP68_08255 | -
cis-3-Chloro-2-propene-1-ol:NAD+ oxidoreductase | NAD + cis-3-Chloro-2-propene-1-ol ⇌ cis-3-Chloroallyl aldehyde + NADH + H+ | cytosol | 1.1.1.1 | efq:DR75_2149 or sply:Q5A_014100 or ddl:Desdi_2924 or tmo:TMO_b0416 or ebt:EBL_c00780 or reh:H16_B1699 or mdx:BTO20_12475 or serf:L085_20795 or sli:Slin_4200 or atu:Atu1595 or lbq:CKQ53_14550 or xom:XOO1325 | -
rxn06890 | H2O + cis-3-Chloroallyl aldehyde → cis-3-Chloroacrylic acid + 3 H+ | cytosol | 1.2.1.3 | sld:T261_0279 or kvq:SP68_08255 | -

Genes: geo:Geob_2455, dia:Dtpsy_1592, mrm:A7982_13493, efq:DR75_2149, sply:Q5A_014100, ddl:Desdi_2924, tmo:TMO_b0416, ebt:EBL_c00780, reh:H16_B1699, mdx:BTO20_12475, serf:L085_20795, sli:Slin_4200, atu:Atu1595, lbq:CKQ53_14550, xom:XOO1325, sld:T261_0279, kvq:SP68_08255, sen:SACE_4449

Subsystem: Chloroalkane and chloroalkene degradation